UDP-alpha-D-glucuronate biosynthesis in Streptomyces jumonjinensis

Class: Nucleotide-sugar biosynthesis. Proteins placed by automatic annotation (unreviewed entries).

Sub-pathway: UDP-alpha-D-glucuronate from UDP-alpha-D-glucose
Step 1 of 1: UDP-glucose 6-dehydrogenase (EC 1.1.1.22). Genes: FF041_15655 (A0A646KHR3), FF041_19445 (A0A646KJP8)
  UDP-alpha-D-glucose + 2 NAD(+) + H2O = UDP-alpha-D-glucuronate + 2 NADH + 3 H(+) [RHEA:23596]
